Cofactor and Prosthetic Group Biosynthesis in Aquimarina longa SW024
Subsystem of EMBL GEMs Aquimarina longa SW024, a genome-scale metabolic model of Aquimarina longa SW024. It holds 111 reactions and 94 genes.
The model file names no subsystems; reactions are grouped by the subsystem or pathway that their identifiers have in BiGG, VMH, KEGG or MetaCyc, so a group may be only a fragment of its pathway.

reaction | equation | compartment | EC | gene rule | PMID
4-amino-4-deoxychorismate synthase | Chorismate + L-Glutamine → 4-amino-4-deoxychorismate + L-Glutamate | cytosol | 2.6.1.85 | WP_062059853.1 and WP_062060377.1 | -
4-aminobenzoate synthase | 4-amino-4-deoxychorismate → 4-Aminobenzoate + H+ + Pyruvate | cytosol | 4.1.3.38 | WP_062060551.1 | -
Dihydropteroate synthase | 4-Aminobenzoate + 6-hydroxymethyl-dihydropterin pyrophosphate → Dihydropteroate + Diphosphate | cytosol | 2.5.1.15 | WP_062061924.1 | -
Dihydrofolate synthase | ATP + Dihydropteroate + L-Glutamate → ADP + 7,8-Dihydrofolate + H+ + Phosphate | cytosol | 6.3.2.17 | WP_062062251.1 | -
Dihydrofolate reductase | 7,8-Dihydrofolate + H+ + NADPH ⇌ NADP+ + 5,6,7,8-Tetrahydrofolate | cytosol | 1.5.1.3 | WP_062056313.1 | -
1-deoxy-D-xylulose 5-phosphate synthase | Glyceraldehyde 3-phosphate + H+ + Pyruvate → CO2 + 1-deoxy-D-xylulose 5-phosphate | cytosol | 2.2.1.7 | WP_062054679.1 | -
Pyridoxine 5'-phosphate synthase | 1-deoxy-D-xylulose 5-phosphate + NAD+ + O-Phospho-4-hydroxy-L-threonine → CO2 + H+ + 2 H2O + NADH + Pyridoxine 5'-phosphate + Phosphate | cytosol | - | WP_062053859.1 and WP_062056461.1 | -
Pyridoxine 5'-phosphate oxidase | O2 + Pyridoxine 5'-phosphate → Hydrogen peroxide + Pyridoxal 5'-phosphate | cytosol | 1.4.3.5 | WP_062057634.1 | -
D-alanine transaminase | D-Alanine + Pyridoxal 5'-phosphate → Pyridoxamine 5'-phosphate + Pyruvate | cytosol | - | WP_062060418.1 | -
Hypothetical enyme | H2O + Pyridoxamine 5'-phosphate → Phosphate + Pyridoxamine | cytosol | 3.1.3.74 | - | -
Pyridoxamine 5'-phosphate oxidase | H2O + O2 + Pyridoxamine 5'-phosphate → Hydrogen peroxide + Ammonium + Pyridoxal 5'-phosphate | cytosol | 1.4.3.5 | WP_062057634.1 | -
Alanine transaminase | L-Alanine + Pyridoxal 5'-phosphate → Pyridoxamine 5'-phosphate + Pyruvate | cytosol | - | WP_062060418.1 | -
Pyridoxal 5-phosphate phosphatase | H2O + Pyridoxal 5'-phosphate → Phosphate + Pyridoxal | cytosol | 3.1.3.74 | WP_062053398.1 | -
Pyridoxal kinase | ATP + Pyridoxal → ADP + H+ + Pyridoxal 5'-phosphate | cytosol | 2.7.1.35 | - | -
Pyridoxine 5-phosphate phosphatase | H2O + Pyridoxine 5'-phosphate → Phosphate + Pyridoxine | cytosol | 3.1.3.74 | WP_062053398.1 | -
Thiazole phosphate synthesis | ATP + Dehydroglycine + 1-deoxy-D-xylulose 5-phosphate + H+ + IscS with bound sulfur + NADPH → 4-Methyl-5-(2-phosphoethyl)-thiazole + AMP + CO2 + 2 H2O + IscS sulfur acceptor protein + NADP+ + Diphosphate | cytosol | - | - | -
Thiamine-phosphate diphosphorylase | 2-Methyl-4-amino-5-hydroxymethylpyrimidine diphosphate + 4-Methyl-5-(2-phosphoethyl)-thiazole + H+ → Diphosphate + Thiamin monophosphate | cytosol | 2.5.1.3 | WP_062056833.1 | -
Thiamine-phosphate kinase | ATP + Thiamin monophosphate → ADP + Thiamine diphosphate | cytosol | 2.7.4.16 | WP_062053608.1 | -
2-oxoglutarate decarboxylase | 2-Oxoglutarate + H+ + Thiamine diphosphate → CO2 + Succinate semialdehyde-thiamin diphosphate anion | cytosol | 4.1.1.71 | - | -
2-succinyl-6-hydroxy-2,4-cyclohexadiene 1-carboxylate synthase | Isochorismate + Succinate semialdehyde-thiamin diphosphate anion → 2-Succinyl-6-hydroxy-2,4-cyclohexadiene-1-carboxylate + Pyruvate + Thiamine diphosphate | cytosol | - | WP_062058477.1 | -
O-succinylbenzoate-CoA synthase | 2-Succinyl-6-hydroxy-2,4-cyclohexadiene-1-carboxylate → H2O + O-Succinylbenzoate | cytosol | 4.2.1.113 | WP_062058060.1 | -
O-succinylbenzoate-CoA ligase | ATP + CoA + O-Succinylbenzoate → AMP + Diphosphate + O-Succinylbenzoyl-CoA | cytosol | 6.2.1.26 | WP_062058066.1 or WP_062058121.1 | -
Naphthoate synthase | O-Succinylbenzoyl-CoA → CoA + 1,4-Dihydroxy-2-naphthoate | cytosol | 4.1.3.36 | WP_062058462.1 | -
1,4-dihydroxy-2-naphthoate octaprenyltransferase | 1,4-Dihydroxy-2-naphthoate + All-trans-Octaprenyl diphosphate → 2-Demethylmenaquinone 8 + CO2 + H+ + Diphosphate | cytosol | - | WP_062058053.1 | -
S-adenosylmethione:2-demethylmenaquinone methyltransferase | 2-Demethylmenaquinone 8 + S-Adenosyl-L-methionine → S-Adenosyl-L-homocysteine + H+ + Menaquinone 8 | cytosol | - | WP_062062489.1 | -
L-aspartate oxidase | L-Aspartate + Menaquinone 8 → H+ + Iminoaspartate + Menaquinol 8 | cytosol | - | WP_082422615.1 | -
Quinolinate synthase | Dihydroxyacetone phosphate + Iminoaspartate → 2 H2O + Phosphate + Quinolinate | cytosol | 2.5.1.72 | WP_062061356.1 | -
Nicotinate-nucleotide diphosphorylase (carboxylating) | 2 H+ + 5-Phospho-alpha-D-ribose 1-diphosphate + Quinolinate → CO2 + Nicotinate D-ribonucleotide + Diphosphate | cytosol | 2.4.2.19 | WP_062059187.1 | -
1,4-dihydroxy-2-naphthoate octaprenyltransferase | 1,4-Dihydroxy-2-naphthoate + H+ + All-trans-Octaprenyl diphosphate → 2-Demethylmenaquinol 8 + CO2 + Diphosphate | cytosol | 2.5.1.74 | WP_062058053.1 | -
S-adenosylmethione:2-demthylmenaquinole methyltransferase (menaquinone 8) | 2-Demethylmenaquinol 8 + S-Adenosyl-L-methionine → S-Adenosyl-L-homocysteine + H+ + Menaquinol 8 | cytosol | 2.1.1.163 | WP_062061405.1 or WP_062062418.1 or WP_062062489.1 | -
ISC Cysteine desulfuration | L-Cysteine + IscS sulfur acceptor protein → L-Alanine + IscS with bound sulfur | cytosol | - | WP_062055160.1 or WP_082422424.1 | -
Glutamyl-tRNA synthetase | ATP + L-Glutamate + TRNA (Glu) → AMP + L-Glutamyl-tRNA(Glu) + Diphosphate | cytosol | 6.1.1.24 | WP_062055092.1 | -
Glutamyl-tRNA reductase | L-Glutamyl-tRNA(Glu) + H+ + NADPH → L-Glutamate 1-semialdehyde + NADP+ + TRNA (Glu) | cytosol | 1.2.1.70 | WP_062057222.1 | -
Glutamate-1-semialdehyde aminotransferase | L-Glutamate 1-semialdehyde ⇌ 5-Amino-4-oxopentanoate | cytosol | 5.4.3.8 | WP_062052822.1 | -
Porphobilinogen synthase | 2 5-Amino-4-oxopentanoate → H+ + 2 H2O + Porphobilinogen | cytosol | 4.2.1.24 | WP_062057156.1 | -
Hydroxymethylbilane synthase | H2O + 4 Porphobilinogen → Hydroxymethylbilane + 4 Ammonium | cytosol | 4.3.1.8 | WP_062057220.1 | -
Uroporphyrinogen-III synthase | Hydroxymethylbilane → H2O + Uroporphyrinogen III | cytosol | 4.2.1.75 | - | -
Uroporphyrinogen methyltransferase | 2 S-Adenosyl-L-methionine + Uroporphyrinogen III → 2 S-Adenosyl-L-homocysteine + Dihydrosirohydrochlorin + H+ | cytosol | 2.1.1.107 | WP_062053819.1 or WP_062056241.1 or WP_082422495.1 | -
Sirohydrochlorin dehydrogenase (NAD) | Dihydrosirohydrochlorin + NAD+ → H+ + NADH + Sirohydrochlorin | cytosol | 1.3.1.76 | WP_062053819.1 or WP_082422495.1 | -
Sirohydrochlorin ferrochelatase | Fe2+ + Sirohydrochlorin → 3 H+ + Siroheme | cytosol | 4.99.1.4 | WP_062053819.1 or WP_082422495.1 | -
Uroporphyrinogen decarboxylase (uroporphyrinogen III) | 4 H+ + Uroporphyrinogen III → 4 CO2 + Coproporphyrinogen III | cytosol | 4.1.1.37 | WP_062057209.1 | -
Coproporphyrinogen oxidase (O2 required) | Coproporphyrinogen III + 2 H+ + O2 → 2 CO2 + 2 H2O + Protoporphyrinogen IX | cytosol | 1.3.3.3 | WP_062054549.1 or WP_062057194.1 | -
Protoporphyrinogen oxidase (aerobic) | 1.5 O2 + Protoporphyrinogen IX → 3 H2O + Protoporphyrin | cytosol | 1.3.3.4 | WP_062057229.1 or WP_062060522.1 | -
Ferrochelatase | Fe2+ + Protoporphyrin → 2 H+ + Protoheme | cytosol | 4.99.1.1 | WP_062057226.1 | -
Heme O synthase | Farnesyl diphosphate + H2O + Protoheme → Heme O + Diphosphate | cytosol | 2.5.1.- | WP_062057458.1 | -
Oxygen Independent coproporphyrinogen-III oxidase | 2 S-Adenosyl-L-methionine + Coproporphyrinogen III → 2 CO2 + 2 5'-Deoxyadenosine + 2 L-Methionine + Protoporphyrinogen IX | cytosol | 1.3.99.22 | WP_062061766.1 | -
5'-deoxyadenosine nuclosidase | 5'-Deoxyadenosine + H2O → 5'-deoxyribose + Adenine | cytosol | - | - | -
O-Phospho-4-hydroxy-L-threonine:2-oxoglutarate aminotransferase | L-Glutamate + 2-Oxo-3-hydroxy-4-phosphobutanoate ⇌ 2-Oxoglutarate + O-Phospho-4-hydroxy-L-threonine | cytosol | 2.6.1.52 | - | -
4-Hydroxy-L-threonine synthase | H2O + O-Phospho-4-hydroxy-L-threonine → 4-Hydroxy-L-threonine + Phosphate | cytosol | 4.2.3.1 | WP_062058099.1 | -
4-Hydroxy-L-threonine kinase | 4-Hydroxy-L-threonine + ATP → ADP + H+ + O-Phospho-4-hydroxy-L-threonine | cytosol | 2.7.1 | - | -
4-amino-2-methyl-5-phosphomethylpyrimidine synthetase | 5-amino-1-(5-phospho-D-ribosyl)imidazole + H2O → 4-Amino-2-methyl-5-phosphomethylpyrimidine + 2 Formate + 4 H+ | cytosol | - | WP_062056841.1 | -
Phosphomethylpyrimidine kinase | 4-Amino-2-methyl-5-phosphomethylpyrimidine + ATP → 2-Methyl-4-amino-5-hydroxymethylpyrimidine diphosphate + ADP | cytosol | 2.7.4.7 | WP_062056835.1 | -
4-amino-2-methyl-5-phosphomethylpyrimidine synthetase | 5-amino-1-(5-phospho-D-ribosyl)imidazole + H2O + NAD+ → 4-Amino-2-methyl-5-phosphomethylpyrimidine + 2 Formate + 3 H+ + NADH | cytosol | - | WP_062056841.1 | -
Aspartate 1-decarboxylase | L-Aspartate + H+ → Beta-Alanine + CO2 | cytosol | 4.1.1.15 | WP_062052637.1 or WP_062053923.1 | -
Pantothenate synthase | Beta-Alanine + ATP + (R)-Pantoate → AMP + H+ + (R)-Pantothenate + Diphosphate | cytosol | 6.3.2.1 | WP_062054032.1 or WP_062055327.1 | -
Pantothenate kinase | ATP + (R)-Pantothenate → D-4'-Phosphopantothenate + ADP + H+ | cytosol | 2.7.1.33 | WP_062054420.1 or WP_062060741.1 | -
Phosphopantothenate-cysteine ligase | D-4'-Phosphopantothenate + CTP + L-Cysteine → N-((R)-4-Phosphopantothenoyl)-L-cysteine + CMP + H+ + Diphosphate | cytosol | 6.3.2.5 | WP_062060512.1 | -
Phosphopantothenoylcysteine decarboxylase | N-((R)-4-Phosphopantothenoyl)-L-cysteine + H+ → CO2 + Pantetheine 4'-phosphate | cytosol | 4.1.1.36 | WP_062060512.1 | -
Pantetheine-phosphate adenylyltransferase | ATP + H+ + Pantetheine 4'-phosphate → Dephospho-CoA + Diphosphate | cytosol | 2.7.7.3 | WP_062059916.1 | -
Dephospho-CoA kinase | ATP + Dephospho-CoA → ADP + CoA + H+ | cytosol | 2.7.1.24 | WP_062060487.1 | -
L-aspartate oxidase | L-Aspartate + Ubiquinone-8 → H+ + Iminoaspartate + Ubiquinol-8 | cytosol | - | WP_082422615.1 | -
L-aspartate oxidase | L-Aspartate + Fumarate → H+ + Iminoaspartate + Succinate | cytosol | 1.5.99 | WP_082422615.1 | -
L-aspartate oxidase | L-Aspartate + O2 → H+ + Hydrogen peroxide + Iminoaspartate | cytosol | 1.4.3.16 | WP_082422615.1 | -
Biotin synthase (ala-L producing) | L-Cysteine + Dethiobiotin → L-Alanine + Biotin + 2 H+ | cytosol | - | WP_062056910.1 | -
Biotin synthase | Dethiobiotin + 2 Sulfur ⇌ Biotin + Hydrogen sulfide | cytosol | 2.8.1.6 | - | -
Biotin synthase | S-Adenosyl-L-methionine + Dethiobiotin + Sulfur → Biotin + 5'-Deoxyadenosine + H+ + L-Methionine | cytosol | 2.8.1.6 | WP_062056910.1 | -
3,4-Dihydroxy-2-butanone-4-phosphate synthase | D-Ribulose 5-phosphate → 3,4-dihydroxy-2-butanone 4-phosphate + Formate + H+ | cytosol | 4.1.99.12 | WP_062058959.1 | -
Riboflavin synthase | 4-(1-D-Ribitylamino)-5-aminouracil + 3,4-dihydroxy-2-butanone 4-phosphate → 6,7-Dimethyl-8-(1-D-ribityl)lumazine + 2 H2O + Phosphate | cytosol | 2.5.1.78 | WP_062060813.1 or (WP_062053857.1 and WP_062060813.1) | -
Riboflavin synthase | 2 6,7-Dimethyl-8-(1-D-ribityl)lumazine → 4-(1-D-Ribitylamino)-5-aminouracil + Riboflavin | cytosol | 2.5.1.9 | WP_062060813.1 or (WP_062053857.1 and WP_062060813.1) | -
Flavin reductase | H+ + NADPH + Riboflavin → NADP+ + Reduced riboflavin | cytosol | 1.5.1.41 | WP_062058965.1 | -
Flavin reductase (NAD) | H+ + NADH + Riboflavin → NAD+ + Reduced riboflavin | cytosol | 1.5.1.41 | WP_062058965.1 | -
Riboflavin kinase | ATP + Riboflavin → ADP + FMN + H+ | cytosol | 2.7.1.26 | WP_062061714.1 | -
FMN adenylyltransferase | ATP + FMN + H+ → FAD + Diphosphate | cytosol | 2.7.7.2 | WP_062061714.1 | -
Erythrose 4-phosphate dehydrogenase | D-Erythrose 4-phosphate + H2O + NAD+ ⇌ 4-Phospho-D-erythronate + 2 H+ + NADH | cytosol | 1.2.1.72 | WP_062059986.1 or WP_062060354.1 | -
Erythronate 4-phosphate (4per) dehydrogenase | 4-Phospho-D-erythronate + NAD+ ⇌ H+ + NADH + 2-Oxo-3-hydroxy-4-phosphobutanoate | cytosol | 1.1.1.290 | WP_062053813.1 | -
GDP diphosphokinase | ATP + GDP → AMP + H+ + Guanosine 3',5'-bis(diphosphate) | cytosol | 2.7.6.5 | WP_062059514.1 | -
Guanosine-3',5'-bis(diphosphate) 3'-diphosphatase | H2O + Guanosine 3',5'-bis(diphosphate) → GDP + Diphosphate | cytosol | 3.1.7.2 | WP_062059530.1 | -
Glutathione hydralase (periplasmic) | Reduced glutathione + H2O → Cys-Gly + L-Glutamate | periplasm | 3.4.19, 3.4.19.13 | WP_062054902.1 | -
GTP cyclohydrolase I | GTP + H2O → 2-Amino-4-hydroxy-6-(erythro-1,2,3-trihydroxypropyl)dihydropteridine triphosphate + Formate + H+ | cytosol | 3.5.4.16 | WP_062053387.1 or WP_062058008.1 | -
Dihydroneopterin triphosphate pyrophosphatase | 2-Amino-4-hydroxy-6-(erythro-1,2,3-trihydroxypropyl)dihydropteridine triphosphate + H2O → Dihydroneopterin monophosphate + H+ + Diphosphate | cytosol | 3.6.1.67 | WP_062055570.1 | -
Dihydroneopterin monophosphate dephosphorylase | Dihydroneopterin monophosphate + H2O → Dihydroneopterin + Phosphate | cytosol | 3.6.1.- | WP_062055570.1 | -
Dihydroneopterin aldolase reversible | Dihydroneopterin ⇌ 6-hydroxymethyl dihydropterin + Glycolaldehyde | cytosol | 4.1.2.25 | WP_062054747.1 or WP_062055100.1 | -
6-hydroxymethyl-dihydropterin pyrophosphokinase | 6-hydroxymethyl dihydropterin + ATP → 6-hydroxymethyl-dihydropterin pyrophosphate + AMP + H+ | cytosol | 2.7.6.3 | - | -
GTP cyclohydrolase II (25drapp) | GTP + 3 H2O → 2,5-Diamino-6-(ribosylamino)-4-(3H)-pyrimidinone 5'-phosphate + Formate + 2 H+ + Diphosphate | cytosol | 3.5.4.25 | WP_062058959.1 | -
Diaminohydroxyphosphoribosylaminopryrimidine deaminase (25drapp) | 2,5-Diamino-6-(ribosylamino)-4-(3H)-pyrimidinone 5'-phosphate + H+ + H2O → 5-Amino-6-(5'-phosphoribosylamino)uracil + Ammonium | cytosol | 3.5.4.26 | WP_062060529.1 | -
5-amino-6-(5-phosphoribosylamino)uracil reductase | 5-Amino-6-(5'-phosphoribosylamino)uracil + H+ + NADPH → 5-Amino-6-(5'-phosphoribitylamino)uracil + NADP+ | cytosol | 1.1.1.193 | WP_062060529.1 | -
Pyrimidine phosphatase | 5-Amino-6-(5'-phosphoribitylamino)uracil + H2O → 4-(1-D-Ribitylamino)-5-aminouracil + Phosphate | cytosol | 3.1.3.- | - | -
GTP diphosphokinase | ATP + GTP → AMP + Guanosine 3'-diphosphate 5'-triphosphate + H+ | cytosol | 2.7.6.5 | WP_062059514.1 | -
Guanosine 3'-diphosphate 5'-triphosphate 3'-diphosphatase | Guanosine 3'-diphosphate 5'-triphosphate + H2O → GTP + Diphosphate | cytosol | 3.1.7.2 | WP_062059530.1 | -
Hydroxymethylpyrimidine kinase (ATP) | 4-Amino-5-hydroxymethyl-2-methylpyrimidine + ATP → 4-Amino-2-methyl-5-phosphomethylpyrimidine + ADP + H+ | cytosol | 2.7.1.49 | WP_062056835.1 | -
Isochorismate synthase | Chorismate ⇌ Isochorismate | cytosol | 5.4.4.2 | WP_082422544.1 | -
Isopentenyl-diphosphate D-isomerase | Isopentenyl diphosphate ⇌ Dimethylallyl diphosphate | cytosol | 5.3.3.2 | WP_062053389.1 or WP_062054926.1 | -
Dimethylallyltranstransferase | Dimethylallyl diphosphate + Isopentenyl diphosphate → Geranyl diphosphate + Diphosphate | cytosol | 2.5.1.1 | WP_062056152.1 or WP_062056750.1 | -
Geranyltranstransferase | Geranyl diphosphate + Isopentenyl diphosphate → Farnesyl diphosphate + Diphosphate | cytosol | 2.5.1.10 | WP_062056152.1 or WP_062056750.1 | -
Octaprenyl pyrophosphate synthase | Farnesyl diphosphate + 5 Isopentenyl diphosphate → All-trans-Octaprenyl diphosphate + 5 Diphosphate | cytosol | 2.5.1.90 | WP_062056152.1 | -
Undecaprenyl diphosphate synthase | Farnesyl diphosphate + 8 Isopentenyl diphosphate → 8 Diphosphate + Undecaprenyl diphosphate | cytosol | 2.5.1, 2.5.1.31, 2.5.1. | WP_062056468.1 | -
3-methyl-2-oxobutanoate hydroxymethyltransferase | 3-Methyl-2-oxobutanoate + H2O + 5,10-Methylenetetrahydrofolate → 2-Dehydropantoate + 5,6,7,8-Tetrahydrofolate | cytosol | 2.1.2.11 | WP_062054891.1 | -
2-dehydropantoate 2-reductase | 2-Dehydropantoate + H+ + NADPH → NADP+ + (R)-Pantoate | cytosol | 1.1.1.169 | WP_062056786.1 or WP_062060241.1 | -
NAD diphosphatase | H2O + NAD+ → AMP + 2 H+ + NMN | cytosol | 3.6.1.9 | WP_062060521.1 | -
Nicotinamide-nucleotide adenylyltransferase | ATP + H+ + NMN → NAD+ + Diphosphate | cytosol | 2.7.7.18 | WP_062056856.1 or WP_062057237.1 | -
NAD kinase | ATP + NAD+ → ADP + H+ + NADP+ | cytosol | 2.7.1.23 | WP_062056465.1 | -
NAD synthase (nh3) | ATP + Deamino-NAD+ + Ammonium → AMP + H+ + NAD+ + Diphosphate | cytosol | 6.3.1.5 | WP_062056146.1 | -
Nicotinamidase | H2O + Nicotinamide → Nicotinate + Ammonium | cytosol | 3.5.1.19 | WP_062059488.1 | -
Ribosylnicotinamide kinase | ATP + N Ribosylnicotinamide C11H15N2O5 → ADP + H+ + NMN | cytosol | 2.7.1.22 | WP_062058160.1 | -
Tyrosine lyase | S-Adenosyl-L-methionine + NADPH + L-Tyrosine → P-Cresol + 5'-Deoxyadenosine + Dehydroglycine + H+ + L-Methionine + NADP+ | cytosol | 4.1.99.19 | WP_062056831.1 | -
Biotin synthase | [2Fe-2S] iron-sulfur cluster + S-Adenosyl-L-methionine + Dethiobiotin → [2Fe-1S] desulfurated iron-sulfur cluster + Biotin + 5'-Deoxyadenosine + H+ + L-Methionine | cytosol | - | WP_062056910.1 | -
SUF [2Fe-2S] regeneration | [2Fe-1S] desulfurated iron-sulfur cluster + ATP + H2O + SufBCD scaffold complex + SufSE with bound sulfur → ADP + 5 H+ + Phosphate + SufBCD with bound [2Fe-2S] cluster + SufSE sulfur acceptor complex | cytosol | - | - | -
SUF [2Fe-2S] Transfer | 4 H+ + SufBCD with bound [2Fe-2S] cluster → [2Fe-2S] iron-sulfur cluster + SufBCD scaffold complex | cytosol | - | - | -
SUF Cysteine desulfuration | L-Cysteine + SufSE sulfur acceptor complex → L-Alanine + SufSE with bound sulfur | cytosol | - | WP_062053590.1 and WP_062053594.1 | -
Iron-sulfur cluster damage (peroxide, spontaneous) | 2 [4Fe-4S] iron-sulfur cluster + 2 H+ + Hydrogen peroxide → 2 [3Fe-4S] damaged iron-sulfur cluster + 2 Fe3+ + 2 H2O | cytosol | - | none (spontaneous) | -
Iron-sulfur cluster repair | [3Fe-4S] damaged iron-sulfur cluster + Fe2+ → [4Fe-4S] iron-sulfur cluster | cytosol | - | WP_062061448.1 | -